# RNA polymerase - Tunturiibacter empetritectus
KEGG pathway temp03020
Organism: Tunturiibacter empetritectus (Prokaryotes > Bacteria > Acidobacteriota > Tunturiibacter)
Projected from a reference pathway through KEGG orthologs, so not all of it need apply to this organism.
Only part of this genome's gene assignments is listed here.
Class: Genetic Information Processing > Transcription

[Genes]
* rpoB (RBB75_13930): DNA-directed RNA polymerase subunit beta [K03043; EC 2.7.7.6]
* rpoC (RBB75_13935): DNA-directed RNA polymerase subunit beta' [K03046; EC 2.7.7.6]
* rpoZ (RBB75_02895): DNA-directed RNA polymerase subunit omega [K03060; EC 2.7.7.6]
